A KEGG organism pathway
Organism: Staphylococcus capitis subsp. capitis (Prokaryotes > Bacteria > Bacilli > Staphylococcus)
Projected from a reference pathway through KEGG orthologs, so not all of it need apply to this organism.

Reaction sequence 1
1) L-Ornithine <=> L-Glutamate 5-semialdehyde. L-Ornithine + 2-Oxoglutarate <=> L-Glutamate 5-semialdehyde + L-Glutamate (R00667, EC 2.6.1.13). Catalysed by ornithine--oxo-acid transaminase: rocD2 (AYP1020_0227).
2) L-Glutamate 5-semialdehyde <=> (S)-1-Pyrroline-5-carboxylate. L-Glutamate 5-semialdehyde <=> (S)-1-Pyrroline-5-carboxylate + H2O (R03314). Non-enzymatic.
3) (S)-1-Pyrroline-5-carboxylate <=> L-Proline. L-Proline + NAD+ <=> (S)-1-Pyrroline-5-carboxylate + NADH + H+ (R01248, EC 1.5.1.2). Catalysed by pyrroline-5-carboxylate reductase: proC (AYP1020_0805). Alternatively: L-Proline + NADP+ <=> (S)-1-Pyrroline-5-carboxylate + NADPH + H+ (R01251, EC 1.5.1.2). Catalysed by pyrroline-5-carboxylate reductase: proC.
4) L-Proline => (S)-1-Pyrroline-5-carboxylate. L-Proline + Quinone <=> (S)-1-Pyrroline-5-carboxylate + Hydroquinone (R01253, EC 1.5.5.2). Catalysed by proline dehydrogenase: fadM (AYP1020_1045).

Further reactions
- N4-Acetylaminobutanal => 4-Acetamidobutanoate. N4-Acetylaminobutanal + NAD+ + H2O <=> 4-Acetamidobutanoate + NADH + H+ (R05050, EC 1.2.1.3). Catalysed by aldehyde dehydrogenase (NAD+): AYP1020_1309, aldA_2 (AYP1020_1677).
- L-Glutamate 5-semialdehyde => L-Glutamate. L-Glutamate 5-semialdehyde + NADP+ + H2O <=> L-Glutamate + NADPH + H+ (R13148, EC 1.2.1.88). Catalysed by 1-pyrroline-5-carboxylate dehydrogenase: rocA (AYP1020_1722).
- L-Arginine => L-Ornithine. L-Arginine + H2O <=> L-Ornithine + Urea (R00551, EC 3.5.3.1). Catalysed by arginase: arg (AYP1020_1348).
- N(omega)-Hydroxyarginine => Nitric oxide. 2 N(omega)-Hydroxyarginine + Reduced flavodoxin + 2 Oxygen <=> 2 L-Citrulline + 2 Nitric oxide + Oxidized flavodoxin + 2 H2O (R11713, EC 1.14.14.47). Catalysed by nitric-oxide synthase, bacterial: nos (AYP1020_1191).
- L-Arginine => N(omega)-Hydroxyarginine. 2 L-Arginine + 2 Reduced flavodoxin + 2 Oxygen <=> 2 N(omega)-Hydroxyarginine + 2 Oxidized flavodoxin + 2 H2O (R11712, EC 1.14.14.47). Catalysed by nitric-oxide synthase, bacterial: nos.
- 4-Aminobutyraldehyde => 4-Aminobutanoate. 4-Aminobutyraldehyde + NADP+ + H2O <=> 4-Aminobutanoate + NADPH + H+ (R01986, EC 1.2.1.3). Catalysed by aldehyde dehydrogenase (NAD+): AYP1020_1309, aldA_2.
- 4-Aminobutyraldehyde => 4-Aminobutanoate. 4-Aminobutyraldehyde + NAD+ + H2O <=> 4-Aminobutanoate + NADH + H+ (R02549, EC 1.2.1.3). Catalysed by aldehyde dehydrogenase (NAD+): AYP1020_1309, aldA_2.
- Putrescine => N-Acetylputrescine. Acetyl-CoA + Putrescine <=> CoA + N-Acetylputrescine (R01154, EC 2.3.1.57). Catalysed by diamine N-acetyltransferase: speG_1 (AYP1020_2017), speG_2 (AYP1020_2212).
- L-Glutamate 5-semialdehyde => L-Glutamate. L-Glutamate 5-semialdehyde + NAD+ + H2O <=> L-Glutamate + NADH + H+ (R00245, EC 1.2.1.88). Catalysed by 1-pyrroline-5-carboxylate dehydrogenase: rocA.
- (S)-1-Pyrroline-5-carboxylate => L-Glutamate. (S)-1-Pyrroline-5-carboxylate + NAD+ + 2 H2O <=> L-Glutamate + NADH + H+ (R00707, EC 1.2.1.88). Catalysed by 1-pyrroline-5-carboxylate dehydrogenase: rocA.
- L-1-Pyrroline-3-hydroxy-5-carboxylate => Hydroxyproline. Hydroxyproline + NAD+ <=> L-1-Pyrroline-3-hydroxy-5-carboxylate + NADH + H+ (R03291, EC 1.5.1.2). Catalysed by pyrroline-5-carboxylate reductase: proC.
- L-1-Pyrroline-3-hydroxy-5-carboxylate => Hydroxyproline. Hydroxyproline + NADP+ <=> L-1-Pyrroline-3-hydroxy-5-carboxylate + NADPH + H+ (R03293, EC 1.5.1.2). Catalysed by pyrroline-5-carboxylate reductase: proC.
- L-4-Hydroxyglutamate semialdehyde => L-erythro-4-Hydroxyglutamate. L-erythro-4-Hydroxyglutamate + NADH + H+ <=> L-4-Hydroxyglutamate semialdehyde + NAD+ + H2O (R05051, EC 1.2.1.88). Catalysed by 1-pyrroline-5-carboxylate dehydrogenase: rocA.
- L-erythro-4-Hydroxyglutamate => (4R)-4-Hydroxy-2-oxoglutarate. D-Aspartate + (4R)-4-Hydroxy-2-oxoglutarate <=> Oxaloacetate + L-erythro-4-Hydroxyglutamate (R05053, EC 2.6.1.21). Catalysed by D-alanine transaminase: dat (AYP1020_1030).
- L-1-Pyrroline-3-hydroxy-5-carboxylate => L-erythro-4-Hydroxyglutamate. L-1-Pyrroline-3-hydroxy-5-carboxylate + NAD+ + 2 H2O <=> L-erythro-4-Hydroxyglutamate + NADH + H+ (R04444, EC 1.2.1.88). Catalysed by 1-pyrroline-5-carboxylate dehydrogenase: rocA.
- L-1-Pyrroline-3-hydroxy-5-carboxylate => L-erythro-4-Hydroxyglutamate. L-1-Pyrroline-3-hydroxy-5-carboxylate + NADP+ + 2 H2O <=> L-erythro-4-Hydroxyglutamate + NADPH + H+ (R04445, EC 1.2.1.88). Catalysed by 1-pyrroline-5-carboxylate dehydrogenase: rocA.

Name of this pathway: Arginine and proline metabolism - Staphylococcus capitis subsp. capitis
KEGG pathway scap00330
Class: Metabolism > Amino acid metabolism

Modules complete in this genome
- Proline degradation, proline => glutamate (M00970)
- Proline metabolism (M00972)
